Glutamine biosynthesis in Desulfocapsa sulfexigens DSM 10523

Genome GCF_000341395.1 (Thermodesulfobacteriota); 6 of 6 orthologous groups present.

- GdhA, Glutamate dehydrogenase (COG0334; EC 1.4.1.2;EC 1.4.1.4): UWK_RS10825 (WP_015404406.1, 449 aa)
  L-glutamate + NAD(+) + H2O = 2-oxoglutarate + NH4(+) + NADH + H(+); L-glutamate + NADP(+) + H2O = 2-oxoglutarate + NH4(+) + NADPH + H(+)
- GlnA, Glutamine synthetase (COG0174; EC 6.3.1.2): UWK_RS08825 (WP_015404023.1, 442 aa)
  L-glutamate + NH4(+) + ATP = L-glutamine + ADP + phosphate + H(+)
- GltB1, Glutamate synthase domain 1 (COG0067; EC 1.4.1.13): UWK_RS00155 (WP_015402318.1, 380 aa), UWK_RS01030 (WP_015402489.1, 1488 aa)
  2 L-glutamate + NADP(+) = L-glutamine + 2-oxoglutarate + NADPH + H(+)
- GltB2, Glutamate synthase domain 2 (COG0069; EC 1.4.1.13): UWK_RS00160 (WP_015402319.1, 546 aa), UWK_RS01030 (WP_015402489.1, 1488 aa)
  2 L-glutamate + NADP(+) = L-glutamine + 2-oxoglutarate + NADPH + H(+)
- GltB3, Glutamate synthase domain 3 (COG0070; EC 1.4.1.13): UWK_RS00165 (WP_015402320.1, 787 aa), UWK_RS01030 (WP_015402489.1, 1488 aa)
  2 L-glutamate + NADP(+) = L-glutamine + 2-oxoglutarate + NADPH + H(+)
- GltD, NADPH-dependent glutamate synthase small chain (COG0493; EC 1.4.1.13): UWK_RS00165 (WP_015402320.1, 787 aa), UWK_RS01035 (WP_015402490.1, 471 aa), UWK_RS06530 (WP_015403565.1, 1088 aa), UWK_RS08495 (WP_015403958.1, 473 aa)
  2 L-glutamate + NADP(+) = L-glutamine + 2-oxoglutarate + NADPH + H(+)
